# Protein biosynthesis > ribosome biogenesis > large ribosomal subunit (LSU) > LSU proteome > component RPL32

Organism: Oryza sativa Kitaake
Source: MapMan bin assignment (PLAZA 5.0)

Genes assigned to this bin (4):
OsKitaake09g153900 OsKitaake08g219100 OsKitaake09g154100 OsKitaake09g154300

Identifier: 17.1.2.1.33
Parent bin: Protein biosynthesis > ribosome biogenesis > large ribosomal subunit (LSU) > LSU proteome
